RNA biosynthesis > transcriptional regulation > transcription factor (GeBP)
Oryza sativa ssp. indica, MapMan bin assignment (PLAZA 5.0)

Identifier: 15.5.28
Parent bin: RNA biosynthesis > transcriptional regulation

Genes assigned to this bin (4):
OsR498G0306020800.01 OsR498G0714823100.01 OsR498G0714823700.01 OsR498G0816272300.01
